A KEGG organism pathway
Organism: Candidatus Nitrotoga sp. AM1P (Prokaryotes > Bacteria > Betaproteobacteria > Nitrotoga)
Projected from a reference pathway through KEGG orthologs, so not all of it need apply to this organism.

Reaction sequence 1:
1) IMP => Xanthosine 5'-phosphate. IMP + NAD+ + H2O <=> Xanthosine 5'-phosphate + NADH + H+ (R01130, EC 1.1.1.205). Catalysed by IMP dehydrogenase: guaB (W01_14450).
2) Xanthosine 5'-phosphate => GMP. ATP + Xanthosine 5'-phosphate + Ammonia <=> AMP + Diphosphate + GMP (R01230, EC 6.3.5.2). Catalysed by GMP synthase (glutamine-hydrolysing): guaA (W01_14440). Alternatively: ATP + Xanthosine 5'-phosphate + L-Glutamine + H2O <=> AMP + Diphosphate + GMP + L-Glutamate (R01231, EC 6.3.5.2). Catalysed by GMP synthase (glutamine-hydrolysing): guaA.
3) GMP <=> GDP. ATP + GMP <=> ADP + GDP (R00332, EC 2.7.4.8). Catalysed by guanylate kinase: gmk (W01_13270).
4) GDP <=> GTP. ATP + GDP <=> ADP + GTP (R00330, EC 2.7.4.6). Catalysed by nucleoside-diphosphate kinase: ndk (W01_05240).

Reaction sequence 2:
1) IMP => N6-(1,2-Dicarboxyethyl)-AMP. GTP + IMP + L-Aspartate <=> GDP + Orthophosphate + N6-(1,2-Dicarboxyethyl)-AMP (R01135, EC 6.3.4.4). Catalysed by adenylosuccinate synthase: purA (W01_11340).
2) N6-(1,2-Dicarboxyethyl)-AMP => AMP. N6-(1,2-Dicarboxyethyl)-AMP <=> Fumarate + AMP (R01083, EC 4.3.2.2). Catalysed by adenylosuccinate lyase: purB (W01_20670).
3) AMP <=> ADP. ATP + AMP <=> 2 ADP (R00127, EC 2.7.4.3). Catalysed by adenylate kinase: adk (W01_14740).
4) ADP <=> ATP. ATP + NDP <=> ADP + Nucleoside triphosphate (R00331, EC 2.7.4.6). Catalysed by nucleoside-diphosphate kinase: ndk.

Reaction sequence 3:
1) ADP => dADP. dADP + Thioredoxin disulfide + H2O <=> Thioredoxin + ADP (R02017, EC 1.17.4.1). Catalysed by ribonucleoside-diphosphate reductase alpha chain: nrdA (W01_17270); ribonucleoside-diphosphate reductase beta chain: nrdB (W01_17280).
2) dADP <=> dATP. ATP + dADP <=> ADP + dATP (R01137, EC 2.7.4.6). Catalysed by nucleoside-diphosphate kinase: ndk.
3) New starting compound: GDP => dGDP. dGDP + Thioredoxin disulfide + H2O <=> GDP + Thioredoxin (R02019, EC 1.17.4.1). Catalysed by ribonucleoside-diphosphate reductase alpha chain: nrdA; ribonucleoside-diphosphate reductase beta chain: nrdB.
4) dGDP <=> dGTP. ATP + dGDP <=> ADP + dGTP (R01857, EC 2.7.4.6). Catalysed by nucleoside-diphosphate kinase: ndk.
5) New starting compound: CDP => dCDP. dCDP + Thioredoxin disulfide + H2O <=> Thioredoxin + CDP (R02024, EC 1.17.4.1). Catalysed by ribonucleoside-diphosphate reductase alpha chain: nrdA; ribonucleoside-diphosphate reductase beta chain: nrdB.
6) dCDP => dCTP. ATP + dCDP <=> ADP + dCTP (R02326, EC 2.7.4.6). Catalysed by nucleoside-diphosphate kinase: ndk.
7) New starting compound: UDP => dUDP. dUDP + Thioredoxin disulfide + H2O <=> Thioredoxin + UDP (R02018, EC 1.17.4.1). Catalysed by ribonucleoside-diphosphate reductase alpha chain: nrdA; ribonucleoside-diphosphate reductase beta chain: nrdB.
8) dUDP => dUTP. ATP + dUDP <=> ADP + dUTP (R02331, EC 2.7.4.6). Catalysed by nucleoside-diphosphate kinase: ndk.

Reaction sequence 4 (genes listed for only part of it):
1) 5-Phospho-alpha-D-ribose 1-diphosphate + L-Glutamine => 5-Phosphoribosylamine. 5-Phosphoribosylamine + Diphosphate + L-Glutamate <=> L-Glutamine + 5-Phospho-alpha-D-ribose 1-diphosphate + H2O (R01072, EC 2.4.2.14). Catalysed by amidophosphoribosyltransferase: purF (W01_25580).
2) 5-Phosphoribosylamine => 5'-Phosphoribosylglycinamide. ATP + 5-Phosphoribosylamine + Glycine <=> ADP + Orthophosphate + 5'-Phosphoribosylglycinamide (R04144, EC 6.3.4.13). Catalysed by phosphoribosylamine---glycine ligase: purD (W01_19930).
3) 5'-Phosphoribosylglycinamide => 5'-Phosphoribosyl-N-formylglycinamide. 10-Formyltetrahydrofolate + 5'-Phosphoribosylglycinamide <=> Tetrahydrofolate + 5'-Phosphoribosyl-N-formylglycinamide (R04325, EC 2.1.2.2). Catalysed by phosphoribosylglycinamide formyltransferase 1: purN (W01_15150). Alternatively: Formate + ATP + 5'-Phosphoribosylglycinamide <=> ADP + Orthophosphate + 5'-Phosphoribosyl-N-formylglycinamide (R06974, EC 6.3.1.21). Catalysed by phosphoribosylglycinamide formyltransferase 2: purT (W01_24860).
4) 5'-Phosphoribosyl-N-formylglycinamide => 2-(Formamido)-N1-(5'-phosphoribosyl)acetamidine. ATP + 5'-Phosphoribosyl-N-formylglycinamide + L-Glutamine + H2O <=> ADP + Orthophosphate + 2-(Formamido)-N1-(5'-phosphoribosyl)acetamidine + L-Glutamate (R04463, EC 6.3.5.3). Catalysed by phosphoribosylformylglycinamidine synthase: purL (W01_06860).
5) 2-(Formamido)-N1-(5'-phosphoribosyl)acetamidine => Aminoimidazole ribotide. ATP + 2-(Formamido)-N1-(5'-phosphoribosyl)acetamidine <=> ADP + Orthophosphate + Aminoimidazole ribotide (R04208, EC 6.3.3.1). Catalysed by phosphoribosylformylglycinamidine cyclo-ligase: purM (W01_15160).
6) Aminoimidazole ribotide => 5-Carboxyamino-1-(5-phospho-D-ribosyl)imidazole. Reaction R07404. No gene is listed for this step.
7) 5-Carboxyamino-1-(5-phospho-D-ribosyl)imidazole <=> 1-(5-Phospho-D-ribosyl)-5-amino-4-imidazolecarboxylate (R07405, EC 5.4.99.18). Catalysed by 5-(carboxyamino)imidazole ribonucleotide mutase: purE (W01_08740).
8) 1-(5-Phospho-D-ribosyl)-5-amino-4-imidazolecarboxylate <=> 1-(5'-Phosphoribosyl)-5-amino-4-(N-succinocarboxamide)-imidazole. ATP + 1-(5-Phospho-D-ribosyl)-5-amino-4-imidazolecarboxylate + L-Aspartate <=> ADP + Orthophosphate + 1-(5'-Phosphoribosyl)-5-amino-4-(N-succinocarboxamide)-imidazole (R04591, EC 6.3.2.6). Catalysed by phosphoribosylaminoimidazole-succinocarboxamide synthase: purC (W01_08750).
9) 1-(5'-Phosphoribosyl)-5-amino-4-(N-succinocarboxamide)-imidazole <=> 1-(5'-Phosphoribosyl)-5-amino-4-imidazolecarboxamide. 1-(5'-Phosphoribosyl)-5-amino-4-(N-succinocarboxamide)-imidazole <=> Fumarate + 1-(5'-Phosphoribosyl)-5-amino-4-imidazolecarboxamide (R04559, EC 4.3.2.2). Catalysed by adenylosuccinate lyase: purB.
10) 1-(5'-Phosphoribosyl)-5-amino-4-imidazolecarboxamide => 1-(5'-Phosphoribosyl)-5-formamido-4-imidazolecarboxamide. 10-Formyltetrahydrofolate + 1-(5'-Phosphoribosyl)-5-amino-4-imidazolecarboxamide <=> Tetrahydrofolate + 1-(5'-Phosphoribosyl)-5-formamido-4-imidazolecarboxamide (R04560, EC 2.1.2.3). Catalysed by phosphoribosylaminoimidazolecarboxamide formyltransferase / IMP cyclohydrolase: purH (W01_19940).
11) 1-(5'-Phosphoribosyl)-5-formamido-4-imidazolecarboxamide <=> IMP. IMP + H2O <=> 1-(5'-Phosphoribosyl)-5-formamido-4-imidazolecarboxamide (R01127, EC 3.5.4.10). Catalysed by phosphoribosylaminoimidazolecarboxamide formyltransferase / IMP cyclohydrolase: purH.

Reaction sequence 5 (genes listed for only part of it):
1) AMP => IMP. Reaction R00181. No gene is listed for this step.
2) IMP => Inosine. IMP + H2O <=> Inosine + Orthophosphate (R01126, EC 3.1.3.5). Catalysed by 5'-nucleotidase: W01_25820; 5'/3'-nucleotidase: surE (W01_03350).
3) From the substrate of step 1: AMP => Adenosine. AMP + H2O <=> Adenosine + Orthophosphate (R00183, EC 3.1.3.5). Catalysed by 5'-nucleotidase: W01_25820; 5'/3'-nucleotidase: surE.
4) Adenosine => Inosine. Adenosine + H2O <=> Inosine + Ammonia (R01560, EC 3.5.4.4). Catalysed by purine-nucleoside/S-methyl-5'-thioadenosine phosphorylase / adenosine deaminase: W01_26480.
5) Inosine <=> Hypoxanthine. Inosine + Orthophosphate <=> Hypoxanthine + alpha-D-Ribose 1-phosphate (R01863, EC 2.4.2.1). Catalysed by purine-nucleoside/S-methyl-5'-thioadenosine phosphorylase / adenosine deaminase: W01_26480; purine/pyrimidine-nucleoside phosphorylase: W01_21760.
6) Hypoxanthine => Xanthine. Reaction R01768 or R01769. No gene is listed for this step.
7) Xanthine => Urate. Reaction R02103 or R02107. No gene is listed for this step.

Reaction sequence 6 (genes listed for only part of it):
1) GMP => Guanosine. GMP + H2O <=> Guanosine + Orthophosphate (R01227, EC 3.1.3.5). Catalysed by 5'-nucleotidase: W01_25820; 5'/3'-nucleotidase: surE.
2) Guanosine <=> Guanine. Guanosine + Orthophosphate <=> Guanine + alpha-D-Ribose 1-phosphate (R02147, EC 2.4.2.1). Catalysed by purine-nucleoside/S-methyl-5'-thioadenosine phosphorylase / adenosine deaminase: W01_26480; purine/pyrimidine-nucleoside phosphorylase: W01_21760.
3) Guanine => Xanthine. Reaction R01676. No gene is listed for this step.
4) Xanthine => Urate. Reaction R02103 or R02107. No gene is listed for this step.

Further reactions:
- D-Ribose 5-phosphate => 5-Phospho-alpha-D-ribose 1-diphosphate. ATP + D-Ribose 5-phosphate <=> AMP + 5-Phospho-alpha-D-ribose 1-diphosphate (R01049, EC 2.7.6.1). Catalysed by ribose-phosphate pyrophosphokinase: prs (W01_23000).
- 1-(5'-Phosphoribosyl)-5-amino-4-imidazolecarboxamide <=> 5-Amino-4-imidazolecarboxyamide. 1-(5'-Phosphoribosyl)-5-amino-4-imidazolecarboxamide + Diphosphate <=> 5-Amino-4-imidazolecarboxyamide + 5-Phospho-alpha-D-ribose 1-diphosphate (R04378, EC 2.4.2.7). Catalysed by adenine phosphoribosyltransferase: apt (W01_11220).
- Hypoxanthine => IMP. IMP + Diphosphate <=> Hypoxanthine + 5-Phospho-alpha-D-ribose 1-diphosphate (R01132, EC 2.4.2.8). Catalysed by hypoxanthine phosphoribosyltransferase: W01_05960.
- dAMP <=> dADP. ATP + dAMP <=> ADP + dADP (R01547, EC 2.7.4.3). Catalysed by adenylate kinase: adk.
- dAMP <=> Deoxyadenosine. dAMP + H2O <=> Deoxyadenosine + Orthophosphate (R02088, EC 3.1.3.5). Catalysed by 5'-nucleotidase: W01_25820; 5'/3'-nucleotidase: surE.
- AMP <=> Adenine. AMP + Diphosphate <=> Adenine + 5-Phospho-alpha-D-ribose 1-diphosphate (R00190, EC 2.4.2.7). Catalysed by adenine phosphoribosyltransferase: apt.
- Adenosine <=> AMP. ATP + Adenosine <=> ADP + AMP (R00185, EC 2.7.1.20). Catalysed by adenosine kinase: W01_19110.
- Adenosine <=> Adenine. Adenosine + Orthophosphate <=> Adenine + alpha-D-Ribose 1-phosphate (R01561, EC 2.4.2.1). Catalysed by purine-nucleoside/S-methyl-5'-thioadenosine phosphorylase / adenosine deaminase: W01_26480; purine/pyrimidine-nucleoside phosphorylase: W01_21760.
- Xanthine => Xanthosine 5'-phosphate. Xanthosine 5'-phosphate + Diphosphate <=> Xanthine + 5-Phospho-alpha-D-ribose 1-diphosphate (R02142, EC 2.4.2.8). Catalysed by hypoxanthine phosphoribosyltransferase: W01_05960.
- Xanthosine 5'-phosphate => Xanthosine. Xanthosine 5'-phosphate + H2O <=> Xanthosine + Orthophosphate (R02719, EC 3.1.3.5). Catalysed by 5'-nucleotidase: W01_25820; 5'/3'-nucleotidase: surE.
- Xanthosine <=> Xanthine. Xanthosine + Orthophosphate <=> Xanthine + alpha-D-Ribose 1-phosphate (R02297, EC 2.4.2.1). Catalysed by purine/pyrimidine-nucleoside phosphorylase: W01_21760.
- P1,P4-Bis(5'-adenosyl)tetraphosphate => ADP. P1,P4-Bis(5'-adenosyl)tetraphosphate + H2O <=> 2 ADP (R00125, EC 3.6.1.41). Catalysed by bis(5'-nucleosyl)-tetraphosphatase (symmetrical): apaH (W01_22220).
- ATP => 3',5'-Cyclic AMP. ATP <=> 3',5'-Cyclic AMP + Diphosphate (R00089, EC 4.6.1.1). Catalysed by adenylate cyclase: W01_12370.
- Guanine => GMP. GMP + Diphosphate <=> Guanine + 5-Phospho-alpha-D-ribose 1-diphosphate (R01229, EC 2.4.2.8). Catalysed by hypoxanthine phosphoribosyltransferase: W01_05960.
- dGTP => dGMP. dGTP + H2O <=> dGMP + Diphosphate (R01855, EC 3.6.1.-). Catalysed by XTP/dITP diphosphohydrolase: W01_17860.
- dGMP <=> Deoxyguanosine. dGMP + H2O <=> Deoxyguanosine + Orthophosphate (R01968, EC 3.1.3.5). Catalysed by 5'-nucleotidase: W01_25820; 5'/3'-nucleotidase: surE.
- dGMP <=> dGDP. ATP + dGMP <=> ADP + dGDP (R02090, EC 2.7.4.8). Catalysed by guanylate kinase: gmk.
- N6-Succino-2-amino-2'-deoxyadenylate => dZMP. N6-Succino-2-amino-2'-deoxyadenylate <=> dZMP + Fumarate (R12851, EC 4.3.2.2). Catalysed by adenylosuccinate lyase: purB.
- dZMP => dZDP. dZMP + ATP <=> dZDP + ADP (R12852, EC 2.7.4.8). Catalysed by guanylate kinase: gmk.
- dZDP => dZTP. dZDP + ATP <=> dZTP + ADP (R12853, EC 2.7.4.6). Catalysed by nucleoside-diphosphate kinase: ndk.
- dGTP => Deoxyguanosine. dGTP + H2O <=> Deoxyguanosine + Triphosphate (R01856, EC 3.1.5.1). Catalysed by dGTPase: W01_23430.
- GTP => Guanosine 3'-diphosphate 5'-triphosphate. ATP + GTP <=> AMP + Guanosine 3'-diphosphate 5'-triphosphate (R00429, EC 2.7.6.5). Catalysed by GTP pyrophosphokinase: W01_22770; GTP diphosphokinase / guanosine-3',5'-bis(diphosphate) 3'-diphosphatase: W01_21960.
- Guanosine 3'-diphosphate 5'-triphosphate <=> Guanosine 3',5'-bis(diphosphate). Guanosine 3'-diphosphate 5'-triphosphate + H2O <=> Guanosine 3',5'-bis(diphosphate) + Orthophosphate (R03409, EC 3.6.1.11, 3.6.1.40). Catalysed by exopolyphosphatase / guanosine-5'-triphosphate,3'-diphosphate pyrophosphatase: ppx (W01_02140).
- Guanosine 3',5'-bis(diphosphate) <=> GDP. Guanosine 3',5'-bis(diphosphate) + H2O <=> GDP + Diphosphate (R00336, EC 3.1.7.2). Catalysed by GTP diphosphokinase / guanosine-3',5'-bis(diphosphate) 3'-diphosphatase: W01_21960.
- GTP => 3',5'-Cyclic GMP. GTP <=> 3',5'-Cyclic GMP + Diphosphate (R00434, EC 4.6.1.1). Catalysed by adenylate cyclase: W01_12370.
- IDP <=> ITP. ATP + IDP <=> ADP + ITP (R00722, EC 2.7.4.6). Catalysed by nucleoside-diphosphate kinase: ndk.
- ITP => IMP. ITP + H2O <=> IMP + Diphosphate (R00720, EC 3.6.1.66). Catalysed by XTP/dITP diphosphohydrolase: W01_17860.
- ADP-ribose => D-Ribose 5-phosphate. ADP-ribose + H2O <=> AMP + D-Ribose 5-phosphate (R01054, EC 3.6.1.13, 3.6.1.-). Catalysed by ADP-ribose diphosphatase: W01_01280.
- alpha-D-Ribose 1-phosphate <=> D-Ribose 5-phosphate (R01057, EC 5.4.2.2). Catalysed by phosphoglucomutase: pgm_1 (W01_20140); phosphomannomutase / phosphoglucomutase: pgm_2 (W01_25520).
- XTP => Xanthosine 5'-phosphate. XTP + H2O <=> Xanthosine 5'-phosphate + Diphosphate (R02720, EC 3.6.1.66). Catalysed by XTP/dITP diphosphohydrolase: W01_17860.
- dIDP <=> dITP. ATP + dIDP <=> ADP + dITP (R03530, EC 2.7.4.6). Catalysed by nucleoside-diphosphate kinase: ndk.
- dITP => 2'-Deoxyinosine 5'-phosphate. dITP + H2O <=> 2'-Deoxyinosine 5'-phosphate + Diphosphate (R03531, EC 3.6.1.66). Catalysed by XTP/dITP diphosphohydrolase: W01_17860.
- 3'-AMP => Adenosine. 3'-AMP + H2O <=> Adenosine + Orthophosphate (R01562, EC 3.1.3.6). Catalysed by 5'/3'-nucleotidase: surE.
- Guanosine 3'-phosphate => Guanosine. Guanosine 3'-phosphate + H2O <=> Guanosine + Orthophosphate (R02148, EC 3.1.3.6). Catalysed by 5'/3'-nucleotidase: surE.
- Sulfate => Adenylyl sulfate. ATP + Sulfate <=> Diphosphate + Adenylyl sulfate (R00529, EC 2.7.7.4). Catalysed by sulfate adenylyltransferase subunit 1: cysN (W01_24480); sulfate adenylyltransferase subunit 2: cysD (W01_24470); sulfate adenylyltransferase: cysC (W01_25970).

This pathway is Purine metabolism - Candidatus Nitrotoga sp. AM1P.
KEGG pathway nim00230
Class: Metabolism > Nucleotide metabolism

Modules complete in this genome:
- Adenine ribonucleotide biosynthesis, IMP => ADP,ATP (M00049)
- Guanine ribonucleotide biosynthesis, IMP => GDP,GTP (M00050)
- Deoxyribonucleotide biosynthesis, ADP/GDP/CDP/UDP => dATP/dGTP/dCTP/dUTP (M00053)
- PRPP biosynthesis, ribose-5P => PRPP (M00005)
